Organism: Cajanus cajan. Proteins placed by automatic annotation (unreviewed entries).

Other members. Genes: KK1_013810 (A0A151SUB3), KK1_013811 (A0A151SUB6), KK1_018219 (A0A151T9A0), KK1_018218 (A0A151T9B8), KK1_018220 (A0A151T9C5), KK1_018223 (A0A151T9G2), KK1_021865 (A0A151TMH0), KK1_021867 (A0A151TMJ6), KK1_010474 (A0A151TW11), KK1_011329 (A0A151TYB1), KK1_007007 (A0A151U4T4), KK1_007736 (A0A151U6X0), KK1_020516 (A0A151UAE5), KK1_020629 (A0A151UAX0)

Pathway: oxylipin biosynthesis (lipid metabolism) in Cajanus cajan.
